S-methyl-5'-thioadenosine degradation I

Organism: Zea mays CML52
Source: MaizeGDB_E2P2_CML52 E2P2 pathway table (computationally predicted pathway/genome database)

Identifier: PWY-6754
Pathway class: S-methyl-5'-thioadenosine Degradation
Part of: L-methionine salvage cycle II (plants)
Linked pathways: S-methyl-5'-thioadenosine -> spermine biosynthesis -> spermidine biosynthesis I
Evidence in the reference record: experimental
References: PMID 15557090

Summary (from the reference record of this pathway):
General Background S-methyl-5'-thioadenosine (MTA) is a side product in the biosynthesis of several important compounds. An important case is polyamine synthesis, where L-methionine is consumed through the utilization of S-adenosyl-L-methionine (SAM) in a reaction that releases MTA (see the pathway superpathway of polyamine biosynthesis II). MTA is a strong inhibitor of polyamine biosynthesis and transmethylation reactions, and its concentration needs to be tightly regulated. Another example is found in the pathogen Pseudomonas aeruginosa, where MTA is a by product in the synthesis of the autoinducer compounds PAI-1 and PAI-2 (see autoinducer AI-1 biosynthesis). To ensure that the pathways that produce MTA as a byproduct are not blocked, the organism must remove this compound. The most common way of achieving it is through the methionine salvage pathway, in which MTA is recycled through a series of reactions back to AMP and L-methionine. While the methionine salvage pathway is widely conserved, its initial steps, converting MTA to S-methyl-5-thio-α-D-ribose 1-phosphate, differ among microorganisms and plants (such as the bacteria Klebsiella pneumoniae [PMID 8694776] and Bacillus subtilis [PMID 12022921]), protozoans (such as Giardia intestinalis and Plasmodium falciparum [PMID 2854458]) and mammalian cells. The different routes employed by these organisms are described in the different pathways under S-methyl-5'-thioadenosine Degradation. About This Pathway This pathway is found mostly in bacteria and plants. In it MTA is degraded to S-methyl-5-thio-α-D-ribose 1-phosphate (MTRP) in two steps; MTA is initially cleaved to adenine and S-methyl-5-thio-D-ribose (MTR) by 5'-methylthioadenosine nucleosidase, followed by phosphorylation of MTR to MTRP by 5'-methylthioribose kinase.

Reaction steps:
1. S-methyl-5'-thioadenosine + H2O => 5-(methylsulfanyl)-D-ribose + adenine (EC 3.2.2.9, 3.2.2.16; METHYLTHIOADENOSINE-NUCLEOSIDASE-RXN)
   enzyme: adenosylhomocysteine nucleosidase, encoded by Zm00019ab036040, Zm00019ab115610, Zm00019ab165220, Zm00019ab366480
2. ATP + 5-(methylsulfanyl)-D-ribose => H+ + ADP + S-methyl-5-thio-α-D-ribose 1-phosphate (EC 2.7.1.100; 5-METHYLTHIORIBOSE-KINASE-RXN)
   enzyme: S-methyl-5-thioribose kinase, encoded by Zm00019ab419520

Genes (5): Zm00019ab036040, Zm00019ab115610, Zm00019ab165220, Zm00019ab366480, Zm00019ab419520
